Organism: Nothobranchius furzeri. Proteins placed by automatic annotation (unreviewed entries).

Other members. Genes: LOC107396868 (A0A1A7ZG35)

Pathway: 5-phospho-alpha-D-ribose 1-diphosphate biosynthesis (metabolic intermediate biosynthesis) in Nothobranchius furzeri.
